Organism: Chenopodium quinoa
Source: MapMan bin assignment (PLAZA 5.0)

Genes assigned to this bin (5):
LOC110734221, AUR62007801, LOC110700157, LOC110732962, LOC110683053

MapMan bin: RNA processing > RNA modification > tRNA methylation > tRNA adenosine-methyltransferase (TRM13)
Identifier: 16.5.7.12
Parent bin: RNA processing > RNA modification > tRNA methylation
